Organism: Arabidopsis thaliana
Source: AraCyc 15.0
This pathway was predicted computationally in this organism.

Steps:
1. benzoate + coenzyme A + ATP => benzoyl-CoA + diphosphate + AMP (EC 6.2.1.25)
   enzyme: benzoate-CoA ligase, encoded by AT1G68270.1, AT1G65890.1; evidence: computational
   enzyme: benzoate-CoA ligase, encoded by AT1G65880.1; evidence: experimental, PMID 17651367

Genes (3): AT1G68270, BZO1, AAE12

Pathway name: benzoate degradation II (aerobic and anaerobic)

Identifier: PWY-283
Synonyms: benzoic acid degradation
Pathway class: Benzoate Degradation
Evidence: computational

Summary:
Supporting evidence for this pathway in Arabidopsis thaliana col: This pathway is on the list of Accept-If-Predicted Pathways, which includes pathways that are present widely throughout the plant kingdom. 

Summary from MetaCyc:

The ability to degrade aromatic compounds, such as benzoate, either aerobically or anaerobically, is common among microorgnisms. Anaerobic benzoate degradation proceeds via benzoyl-CoA, a common intermediate of anaerobic degradation of aromatic compounds, as shown in the denitrifying bacterium Azoarcus evansii [PMID 1885526], Thauera aromatica [PMID 12897012], and the phototrophic bacterium, Rhodopseudomonas palustris [PMID 7592432].

Aerobic benzoate degradation takes different paths in different organisms. While some microorganisms degrade benzoate aerobically via catechol (see benzoate degradation I (aerobic)), Azoarcus evansii and a Geobacillus stearothermophilus-like strain degrade benzoate aerobically via benzoyl-CoA [PMID 8335640, 11222587, 11306574, 12399500], similarly to the first step in anaerobic benzoate degradation [PMID 7592432, 12897012].
